Guanine degradation in Mucor circinelloides 1006PhL

Class: Purine metabolism. Proteins placed by automatic annotation (unreviewed entries).

Sub-pathway: xanthine from guanine
Step 1 of 1: guanine deaminase (EC 3.5.4.3). Genes: HMPREF1544_01881 (S2K7J5)
  guanine + H2O + H(+) = xanthine + NH4(+) [RHEA:14665]
